One subsystem of Lelliottia_amnigena_S10_bc10_testmultiplegenomes (TheMEMOLab/SalmonMicrobialGenomeAtlas_SMGA), a genome-scale metabolic model of Lelliottia amnigena: 25 reactions and 31 genes.

reaction | equation | compartment | EC | gene rule | PMID
Deoxyribokinase | ATP + 2-deoxy-D-ribose -> 2-deoxy-D-ribose 5-phosphate(2-) + ADP + H+ | cytosol | 2.7.1.15 | Lelliottia_amnigena_S10_bc10__testmultiplegenomes.RAST.CDS.2798 | -
2-Deoxy-D-ribose-5-phosphate acetaldehyde-lyase | 2-deoxy-D-ribose 5-phosphate(2-) <-> Acetaldehyde + Glyceraldehyde 3-phosphate | cytosol | - | Lelliottia_amnigena_S10_bc10__testmultiplegenomes.RAST.CDS.3506 | -
2-dehydro-3-deoxy-D-gluconate-6-phosphate | 2-Dehydro-3-deoxy-D-gluconate 6-phosphate <-> Glyceraldehyde 3-phosphate + Pyruvate | cytosol | - | Lelliottia_amnigena_S10_bc10__testmultiplegenomes.RAST.CDS.568 | -
Transaldolase | Glyceraldehyde 3-phosphate + Sedoheptulose 7-phosphate <-> D-Erythrose 4-phosphate + D-Fructose 6-phosphate | cytosol | 2.2.1.2 | Lelliottia_amnigena_S10_bc10__testmultiplegenomes.RAST.CDS.3550 or Lelliottia_amnigena_S10_bc10__testmultiplegenomes.RAST.CDS.3551 or Lelliottia_amnigena_S10_bc10__testmultiplegenomes.RAST.CDS.1299 | -
Sedoheptulose 1,7-bisphosphate D-glyceraldehyde-3-phosphate-lyase | Sedoheptulose 1,7-bisphosphate <-> Dihydroxyacetone phosphate + D-Erythrose 4-phosphate | cytosol | 4.1.2, 4.1.2.13 | Lelliottia_amnigena_S10_bc10__testmultiplegenomes.RAST.CDS.1864 or Lelliottia_amnigena_S10_bc10__testmultiplegenomes.RAST.CDS.985 | -
Transketolase | D-Erythrose 4-phosphate + D-xylulose 5-phosphate(2-) <-> D-Fructose 6-phosphate + Glyceraldehyde 3-phosphate | cytosol | 2.2.1.1 | (Lelliottia_amnigena_S10_bc10__testmultiplegenomes.RAST.CDS.1300 or Lelliottia_amnigena_S10_bc10__testmultiplegenomes.RAST.CDS.1301 or Lelliottia_amnigena_S10_bc10__testmultiplegenomes.RAST.CDS.1867 or Lelliottia_amnigena_S10_bc10__testmultiplegenomes.RAST.CDS.1868) or Lelliottia_amnigena_S10_bc10__testmultiplegenomes.RAST.CDS.1175 or Lelliottia_amnigena_S10_bc10__testmultiplegenomes.RAST.CDS.1176 | -
Transketolase | alpha-D-Ribose 5-phosphate + D-xylulose 5-phosphate(2-) <-> Glyceraldehyde 3-phosphate + Sedoheptulose 7-phosphate | cytosol | 2.2.1.1 | (Lelliottia_amnigena_S10_bc10__testmultiplegenomes.RAST.CDS.1300 or Lelliottia_amnigena_S10_bc10__testmultiplegenomes.RAST.CDS.1868 or Lelliottia_amnigena_S10_bc10__testmultiplegenomes.RAST.CDS.1867 or Lelliottia_amnigena_S10_bc10__testmultiplegenomes.RAST.CDS.1301) or Lelliottia_amnigena_S10_bc10__testmultiplegenomes.RAST.CDS.1175 or Lelliottia_amnigena_S10_bc10__testmultiplegenomes.RAST.CDS.1176 | -
ATPSedoheptulose 7-phosphate 1-phosphotransferase | ATP + Sedoheptulose 7-phosphate -> ADP + H+ + Sedoheptulose 1,7-bisphosphate | cytosol | 2.7.1, 2.7.1.11 | Lelliottia_amnigena_S10_bc10__testmultiplegenomes.RAST.CDS.2717 | -
2-Deoxy-D-Ribose 1-Phosphate 1, 5-Phosphomutase Ec:5.4.2.7 | 2-Deoxy-D-ribose 1-phosphate <-> 2-deoxy-D-ribose 5-phosphate(2-) | cytosol | - | Lelliottia_amnigena_S10_bc10__testmultiplegenomes.RAST.CDS.3509 | -
Glucose 6-Phosphate Dehydrogenase | D-Glucose 6-phosphate + NADP+ <-> 6-phospho-D-glucono-1,5-lactone + H+ + NADPH | cytosol | 1.1.1.363, 1.1.1.49 | Lelliottia_amnigena_S10_bc10__testmultiplegenomes.RAST.CDS.570 | -
6-Phosphogluconolactonase | 6-phospho-D-glucono-1,5-lactone + H2O -> 6-Phospho-D-gluconate + H+ | cytosol | 3.1.1.31 | Lelliottia_amnigena_S10_bc10__testmultiplegenomes.RAST.CDS.4299 | -
6-phosphogluconate dehydratase | 6-Phospho-D-gluconate -> 2-Dehydro-3-deoxy-D-gluconate 6-phosphate + H2O | cytosol | 4.2.1.12 | Lelliottia_amnigena_S10_bc10__testmultiplegenomes.RAST.CDS.569 | -
Phosphogluconate Dehydrogenase | 6-Phospho-D-gluconate + NADP+ -> CO2 + NADPH + D-ribulose 5-phosphate(2-) | cytosol | 1.1.1.351, 1.1.1.44 | Lelliottia_amnigena_S10_bc10__testmultiplegenomes.RAST.CDS.894 or Lelliottia_amnigena_S10_bc10__testmultiplegenomes.RAST.CDS.894 | -
Ribulose 5-Phosphate 3-Epimerase | D-ribulose 5-phosphate(2-) <-> D-xylulose 5-phosphate(2-) | cytosol | 5.1.3.1 | Lelliottia_amnigena_S10_bc10__testmultiplegenomes.RAST.CDS.2387 | -
Ribose-5-Phosphate Isomerase | alpha-D-Ribose 5-phosphate <-> D-ribulose 5-phosphate(2-) | cytosol | 5.3.1.6 | Lelliottia_amnigena_S10_bc10__testmultiplegenomes.RAST.CDS.1858 | -
phosphogluconate dehydrogenase, NAD-dependent | 6-Phospho-D-gluconate + NAD+ -> CO2 + NADH + D-ribulose 5-phosphate(2-) | cytosol | - | Lelliottia_amnigena_S10_bc10__testmultiplegenomes.RAST.CDS.894 | -
Glucose dehydrogenase (ubiquinone-8 as acceptor) | D-glucose [extracellular space] + H2O [extracellular space] + Ubiquinone-8 [cytosol] -> D-gluconate [extracellular space] + H+ [extracellular space] + Ubiquinol-8 [cytosol] | several | - | Lelliottia_amnigena_S10_bc10__testmultiplegenomes.RAST.CDS.4389 or (Lelliottia_amnigena_S10_bc10__testmultiplegenomes.RAST.CDS.3663 or Lelliottia_amnigena_S10_bc10__testmultiplegenomes.RAST.CDS.3664) | -
gluconokinase | ATP + D-gluconate -> 6-Phospho-D-gluconate + ADP + H+ | cytosol | 2.7.1.12 | Lelliottia_amnigena_S10_bc10__testmultiplegenomes.RAST.CDS.2453 | -
Phosphopentomutase | alpha-D-Ribose 1-phosphate <-> alpha-D-Ribose 5-phosphate | cytosol | 5.4.2, 5.4.2.2, 5.4.2.7 | Lelliottia_amnigena_S10_bc10__testmultiplegenomes.RAST.CDS.3509 | -
Phosphoribosylpyrophosphate Synthetase | ATP + alpha-D-Ribose 5-phosphate <-> AMP + H+ + 5-Phospho-alpha-D-ribose 1-diphosphate | cytosol | 2.7.6.1 | Lelliottia_amnigena_S10_bc10__testmultiplegenomes.RAST.CDS.453 | -
ribose-1,5-bisphosphokinase | ATP + D-Ribose 1,5-bisphosphate -> ADP + 5-Phospho-alpha-D-ribose 1-diphosphate | cytosol | 2.7.4.23 | Lelliottia_amnigena_S10_bc10__testmultiplegenomes.RAST.CDS.3210 or Lelliottia_amnigena_S10_bc10__testmultiplegenomes.RAST.CDS.3209 | -
Ribokinase | ATP + D-ribose -> ADP + H+ + alpha-D-Ribose 5-phosphate | cytosol | 2.7.1.15 | Lelliottia_amnigena_S10_bc10__testmultiplegenomes.RAST.CDS.2798 | -
D-Ribulokinase | ATP + D-ribulose -> ADP + H+ + D-ribulose 5-phosphate(2-) | cytosol | - | Lelliottia_amnigena_S10_bc10__testmultiplegenomes.RAST.CDS.3597 | -
L-ribulokinase (L-ribulose) | ATP + L-Ribulose -> ADP + H+ + L-Ribulose 5-phosphate | cytosol | 2.7.1.16 | Lelliottia_amnigena_S10_bc10__testmultiplegenomes.RAST.CDS.3597 | -
Xylulokinase | ATP + D-xylulose -> ADP + H+ + D-xylulose 5-phosphate(2-) | cytosol | 2.7.1.17 | Lelliottia_amnigena_S10_bc10__testmultiplegenomes.RAST.CDS.3046 | -

Subsystem: Pentose phosphate pathway